Polyprenyl Metabolism in Pseudophaeobacter leonis 306
Subsystem of EMBL GEMs Pseudophaeobacter leonis 306, a genome-scale metabolic model of Pseudophaeobacter leonis 306. It holds 3 reactions and 2 genes.
The model file names no subsystems; reactions are grouped by the subsystem or pathway that their identifiers have in BiGG, VMH, KEGG or MetaCyc, so a group may be only a fragment of its pathway.

- Farnesyl diphosphate + 7 Isopentenyl diphosphate → 7 Diphosphate + All trans Decaprenyl diphosphate in the cytosol. Decaprenyl synthase (EC 2.5.1.91), encoded by WP_083100227.1.
- Isopentenyl diphosphate + All trans Decaprenyl diphosphate → Diphosphate + Undecaprenyl diphosphate in the cytosol. Undecaprenyl-diphosphate synthase, encoded by WP_083100227.1.
- 2-C-methyl-D-erythritol 2,4-cyclodiphosphate + H+ → 1-hydroxy-2-methyl-2-(E)-butenyl 4-diphosphate + H2O in the cytosol. 2C-methyl-D-erythritol 2,4 cyclodiphosphate dehydratase, encoded by WP_083100772.1.